A KEGG organism pathway
Organism: Staphylococcus piscifermentans (Prokaryotes > Bacteria > Bacilli > Staphylococcus)
Derived from the reference map by orthology, which does not show that the pathway is active here.
Only part of this genome's gene assignments is listed here.

Reaction sequence 1
1) trans,trans-Farnesyl diphosphate => Presqualene diphosphate. 2 trans,trans-Farnesyl diphosphate <=> Diphosphate + Presqualene diphosphate (R00702, EC 2.5.1.96). Catalysed by 4,4'-diapophytoene synthase: crtM (SAMEA4384060_0212).
2) Presqualene diphosphate => 4,4'-Diapophytoene. Presqualene diphosphate <=> 4,4'-Diapophytoene + Diphosphate (R09793, EC 2.5.1.96). Catalysed by 4,4'-diapophytoene synthase: crtM.
3) 4,4'-Diapophytoene => 4,4'-Diaponeurosporene. 4,4'-Diapophytoene + 3 FAD <=> 4,4'-Diaponeurosporene + 3 FADH2 (R07653, EC 1.3.8.2). Catalysed by 4,4'-diapophytoene desaturase: crtN (SAMEA4384060_0089).
4) 4,4'-Diaponeurosporene => 4,4'-Diaponeurosporen-4-al. 4,4'-Diaponeurosporene + 2 Reduced acceptor + 2 Oxygen <=> 4,4'-Diaponeurosporen-4-al + 2 Acceptor + 3 H2O (R09727, EC 1.14.99.44). Catalysed by diapolycopene oxygenase: crtP (SAMEA4384060_0087).
5) 4,4'-Diaponeurosporen-4-al => 4,4'-Diaponeurosporenic acid. 4,4'-Diaponeurosporen-4-al + Reduced acceptor + Oxygen <=> 4,4'-Diaponeurosporenic acid + Acceptor + H2O (R09728, EC 1.2.99.-). Catalysed by 4,4'-diapolycopenoate synthase / 4,4'-diaponeurosporenal dehydrogenase: aldH (SAMEA4384060_1031); diapolycopene oxygenase: crtP.
6) 4,4'-Diaponeurosporenic acid <=> Glucosyl-4,4'-diaponeurosporenoate (R07655, EC 2.4.1.-). Catalysed by 4,4'-diaponeurosporenoate glycosyltransferase: crtQ (SAMEA4384060_0088).
7) Glucosyl-4,4'-diaponeurosporenoate <=> Staphyloxanthin (R07656, EC 2.3.1.-). Catalysed by glycosyl-4,4'-diaponeurosporenoate acyltransferase: SAMEA4384060_0086.

Further reactions
- 4,4'-Diaponeurosporene => 4,4'-Diaponeurosporenic acid. 4,4'-Diaponeurosporene + 3 Reduced acceptor + 3 Oxygen <=> 4,4'-Diaponeurosporenic acid + 3 Acceptor + 4 H2O (R07654). Catalysed by diapolycopene oxygenase: crtP.
- 4,4'-Diaponeurosporene => 4,4'-Diapolycopene. 4,4'-Diaponeurosporene + FAD <=> 4,4'-Diapolycopene + FADH2 (R09746, EC 1.3.8.2). Catalysed by 4,4'-diapophytoene desaturase: crtN.
- 4,4'-Diapolycopene => 4,4'-Diapolycopenedial. 4,4'-Diapolycopene + 4 Reduced acceptor + 4 Oxygen <=> 4,4'-Diapolycopenedial + 4 Acceptor + 6 H2O (R09671, EC 1.14.99.44). Catalysed by diapolycopene oxygenase: crtP.
- 4,4'-Diapolycopenedial => 4,4'-Diapolycopene-4,4'-dioate. 4,4'-Diapolycopenedial + 2 H2O + 2 Acceptor <=> 4,4'-Diapolycopene-4,4'-dioate + 2 Reduced acceptor (R11914, EC 1.2.99.10). Catalysed by 4,4'-diapolycopenoate synthase / 4,4'-diaponeurosporenal dehydrogenase: aldH.

This pathway is Carotenoid biosynthesis - Staphylococcus piscifermentans.
KEGG pathway spic00906
Class: Metabolism > Metabolism of terpenoids and polyketides

Modules complete in this genome
- Staphyloxanthin biosynthesis, bacteria, farnesyl-PP => staphyloxanthin (M01038)
